EMBL GEMs Cloacibacillus porcorum CL 84: Alternate Carbon Metabolism
Organism: Cloacibacillus porcorum CL 84
70 reactions and 69 genes.
The model file names no subsystems; reactions are grouped by the subsystem or pathway that their identifiers have in BiGG, VMH, KEGG or MetaCyc, so a group may be only a fragment of its pathway.

reaction | equation | compartment | EC | gene rule | PMID
2HH24DDH1: 2hh24dd hydratase | H2O + 2-Hydroxyhepta-2-4-dienedioate → 2,4-Dihydroxyhept-2-enedioate | cytosol | - | BED41_RS05590 or BED41_RS07810 | -
DHEDAA: 2,4-dihydroxyhept-2-ene-1,7-dioic acid aldolase | 2,4-Dihydroxyhept-2-enedioate → Pyruvate + Succinic semialdehyde | cytosol | 4.1.2.52 | BED41_RS05565 | -
5DGLCNR: 5-dehydro-D-gluconate reductase | 5-Dehydro-D-gluconate + H+ + NADPH ⇌ D-Gluconate + NADP+ | cytosol | 1.1.1.69 | BED41_RS08700 | -
A5PISO: Arabinose-5-phosphate isomerase | D-Ribulose 5-phosphate ⇌ D-Arabinose 5-phosphate | cytosol | 5.3.1.13 | BED41_RS11580 or BED41_RS13265 | -
ALCD1: Alcohol dehydrogenase (methanol) | Methanol + NAD+ ⇌ Formaldehyde + H+ + NADH | cytosol | 1.1.1.244 | BED41_RS03560 | -
ALCD19: Alcohol dehydrogenase (glycerol) | D-Glyceraldehyde + H+ + NADH ⇌ Glycerol + NAD+ | cytosol | 1.1.1.72 | BED41_RS00510 | -
GLYCDx: Glycerol dehydrogenase | Glycerol + NAD+ → Dihydroxyacetone + H+ + NADH | cytosol | 1.1.1.6 | BED41_RS00465 or BED41_RS11615 | -
GLYK: Glycerol kinase | ATP + Glycerol → ADP + Glycerol 3-phosphate + H+ | cytosol | 2.7.1.30 | glpK | -
G3PD2: Glycerol-3-phosphate dehydrogenase (NADP) | Glycerol 3-phosphate + NADP+ ⇌ Dihydroxyacetone phosphate + H+ + NADPH | cytosol | 1.1.1.94 | WP_066743835.1 | -
TGBPA: Tagatose-bisphosphate aldolase | D-Tagatose 1,6-biphosphate ⇌ Dihydroxyacetone phosphate + Glyceraldehyde 3-phosphate | cytosol | 4.1.2.40 | - | -
ALCD4: Alcohol dehydrogenase (butanol) | NAD+ + Butanol ⇌ Butanal + H+ + NADH | cytosol | 1.1.1, 1.1.1.- | BED41_RS00510 or BED41_RS03560 or adhE | -
ALLTAMH: Allantoate amidohydrolase | Allantoate + 2 H+ + 2 H2O → CO2 + 2 Ammonium + (-)-Ureidoglycolate | cytosol | 3.5.3.9 | WP_084002165.1 | -
AMANK: N-acetyl-D-mannosamine kinase | N-Acetyl-D-mannosamine + ATP → N-Acetyl-D-mannosamine 6-phosphate + ADP + H+ | cytosol | 2.7.1.60 | - | -
AMANAPEr: N-acetylmannosamine 6-phosphate epimerase | N-Acetyl-D-mannosamine 6-phosphate ⇌ N-Acetyl-D-glucosamine 6-phosphate | cytosol | 5.1.3.9 | - | -
ARABDI: L-fucose isomerase | D Arabinose ⇌ D-Ribulose | cytosol | 5.3.1.3 | WP_084002563.1 | -
ARAI: L-arabinose isomerase | L-Arabinose ⇌ L-Ribulose | cytosol | 5.3.1.4 | - | -
RBK_L1: L-ribulokinase (L-ribulose) | ATP + L-Ribulose → ADP + H+ + L-Ribulose 5-phosphate | cytosol | 2.7.1.16 | BED41_RS13305 | -
RBP4E: L-ribulose-phosphate 4-epimerase | L-Ribulose 5-phosphate ⇌ D-Xylulose 5-phosphate | cytosol | 5.1.3.4 | BED41_RS04255 | -
ARGDr: Arginine deiminase | L-Arginine + H2O → L-Citrulline + Ammonium | cytosol | 3.5.3.6 | BED41_RS07965 or BED41_RS03160 | -
CDGUNPD: 3,5-cyclic-nucleotide phosphodiesterase | H2O + Cyclic diguanosine monophosphate → H+ + 5-Phosphoguanylyl(3->5)guanosine | cytosol | - | BED41_RS07400 or BED41_RS07415 or BED41_RS11500 or BED41_RS12870 or BED41_RS14535 or WP_084002335.1 or WP_084002389.1 | -
CYTDH: Cytidine hydrolase | Cytidine + H2O → Cytosine + D-Ribose | cytosol | 3.2.2.8 | WP_066746498.1 | -
RBK: Ribokinase | ATP + D-Ribose → ADP + H+ + Alpha-D-Ribose 5-phosphate | cytosol | 2.7.1.15 | BED41_RS05600 or BED41_RS08555 | -
PPM: Phosphopentomutase | Alpha-D-Ribose 1-phosphate ⇌ Alpha-D-Ribose 5-phosphate | cytosol | 5.4.2, 5.4.2.2, 5.4.2.7 | BED41_RS14090 | -
DRBK: Deoxyribokinase | ATP + Deoxyribose → 2-Deoxy-D-ribose 5-phosphate + ADP + H+ | cytosol | 2.7.1.15 | BED41_RS05600 or BED41_RS08555 | -
DRPA: Deoxyribose-phosphate aldolase | 2-Deoxy-D-ribose 5-phosphate → Acetaldehyde + Glyceraldehyde 3-phosphate | cytosol | 4.1.2.4 | deoC | -
FORCT: Formyl-CoA Transferase | Formyl-CoA + Oxalate ⇌ Formate + Oxalyl-CoA | cytosol | 2.8.3.16 | BED41_RS10195 | -
GALCTD: Galactarate dehydratase | D-Galactarate → 5-Dehydro-4-deoxy-D-glucarate + H2O | cytosol | 4.2.1.42 | - | -
GLCRAL: 5-dehydro-4-deoxyglucarate aldolase | 5-Dehydro-4-deoxy-D-glucarate → 2-Hydroxy-3-oxopropanoate + Pyruvate | cytosol | 4.1.2.20 | BED41_RS05565 | -
TRSARr: Tartronate semialdehyde reductase | 2-Hydroxy-3-oxopropanoate + H+ + NADH ⇌ (R)-Glycerate + NAD+ | cytosol | 1.1.1.60 | BED41_RS03010 or garR or garR | -
GLTPD: Galactitol-1-phosphate dehydrogenase | Galactitol 1-phosphate + NAD+ ⇌ H+ + NADH + D-Tagatose 6-phosphate | cytosol | 1.1.1.251, 1.1.1. | - | -
PFK_2: Phosphofructokinase | ATP + D-Tagatose 6-phosphate → ADP + H+ + D-Tagatose 1,6-biphosphate | cytosol | 2.7.1.56 | pfkA | -
HPYRRx: Hydroxypyruvate reductase (NADH) | H+ + Hydroxypyruvate + NADH → (R)-Glycerate + NAD+ | cytosol | 1.1.1.81 | serA or BED41_RS12455 or BED41_RS00515 | -
INOSR: Ketoinositol reductase | Myo-Inositol + NADP+ ⇌ H+ + NADPH + 2-Inosose | cytosol | - | BED41_RS01805 | -
LCADi: Lactaldehyde dehydrogenase | H2O + L-Lactaldehyde + NAD+ → 2 H+ + L-Lactate + NADH | cytosol | 1.2.1.22 | adhE | -
LCARS: Lacaldehyde reductase (S-propane-1,2-diol forming) | H+ + L-Lactaldehyde + NADH ⇌ (S)-Propane-1,2-diol + NAD+ | cytosol | 1.1.1.77 | fucO or BED41_RS14700 | -
PPDD: Propanediol dehydratase | (S)-Propane-1,2-diol → H2O + Propanal | cytosol | 4.2.1.28 | BED41_RS09000 and BED41_RS09005 and BED41_RS09010 | -
MMM: Methylmalonyl-CoA mutase | Succinyl-CoA → (S)-Methylmalonyl-CoA | cytosol | - | scpA | -
MMCD: Methylmalonyl-CoA decarboxylase | H+ + (S)-Methylmalonyl-CoA → CO2 + Propanoyl-CoA | cytosol | 4.1.1.9 | - | -
POR3b: Pyruvate synthase | 2-Oxobutanoate + CoA + Ferredoxin (oxidized form 4:2) ⇌ CO2 + H+ + Propanoyl-CoA + Ferredoxin (reduced form 4:2) | cytosol | - | - | -
PTA2: Phosphate acetyltransferase | Phosphate + Propanoyl-CoA → CoA + Propanoyl phosphate | cytosol | 2.3.1.8 | - | -
PPAKr: Propionate kinase | ADP + Propanoyl phosphate ⇌ ATP + Propionate (n-C3:0) | cytosol | 2.7.2.15 | BED41_RS06145 | -
ACCOAL: Acetate-CoA ligase (ADP-forming) | ATP + CoA + Propionate (n-C3:0) → ADP + Phosphate + Propanoyl-CoA | cytosol | 6.2.1.13 | - | -
MME: Methylmalonyl-CoA epimerase | (R)-Methylmalonyl-CoA ⇌ (S)-Methylmalonyl-CoA | cytosol | 5.1.99.1 | mce | -
MMM2: Methylmalonyl-CoA mutase | Succinyl-CoA → (R)-Methylmalonyl-CoA | cytosol | 5.4.99.2 | scpA or (BED41_RS04280 and WP_066743435.1) | -
OBTFL: 2-Oxobutanoate formate lyase | 2-Oxobutanoate + CoA → Formate + Propanoyl-CoA | cytosol | 2.3.1.54 | pflB or (BED41_RS02445 and BED41_RS04445) or (BED41_RS04445 and amrS) or (pflA and pflB) | -
PACCOAL: Phenylacetate-CoA ligase | ATP + CoA + Phenylacetic acid → AMP + Phenylacetyl-CoA + Diphosphate | cytosol | 6.2.1.30 | BED41_RS13530 or BED41_RS14125 | -
PACCOAE: Ring 1,2-phenylacetyl-CoA epoxidase (NADPH) | H+ + NADPH + O2 + Phenylacetyl-CoA → H2O + NADP+ + Ring 1,2-epoxyphenylacetyl-CoA | cytosol | - | - | -
REPHACCOAI: Ring 1,2-epoxyphenylacetyl-CoA isomerase (oxepin-CoA forming) | Ring 1,2-epoxyphenylacetyl-CoA ⇌ 2-oxepin-2(3H)-ylideneacetyl-CoA | cytosol | - | BED41_RS06505 | -
OXCOAHDH: Oxepin-CoA hydrolase/ 3-oxo-5,6-dehydrosuberyl-CoA semialdehyde dehydrogenase (NADP+) | 2-oxepin-2(3H)-ylideneacetyl-CoA + 2 H2O + NADP+ → 3-oxo-5,6-dehydrosuberyl-CoA + 2 H+ + NADPH | cytosol | - | BED41_RS01835 | -
OXDHCOAT: 3-oxo-5,6-dehydrosuberyl-CoA thiolase | 3-oxo-5,6-dehydrosuberyl-CoA + CoA → 2,3-dehydroadipyl-CoA + Acetyl-CoA | cytosol | 2.3.1.223 | - | -
DHACOAH: 2,3-dehydroadipyl-CoA hydratase | 2,3-dehydroadipyl-CoA + H2O ⇌ (3S)-3-Hydroxyadipyl-CoA | cytosol | 4.2.1.17 | BED41_RS06505 | -
HADPCOADH3: 3-hydroxyadipyl-CoA dehydrogenase (NAD+) | (3S)-3-Hydroxyadipyl-CoA + NAD+ ⇌ H+ + NADH + 3-Oxoadipyl-CoA | cytosol | 1.1.1.35 | - | -
ACACCT: Acetyl-CoA:acetoacetyl-CoA transferase | Acetoacetate + Acetyl-CoA → Acetoacetyl-CoA + Acetate | cytosol | 2.8.3.8 | BED41_RS01550 and BED41_RS01555 | -
BUTCT: Acetyl-CoA:butyrate-CoA transferase | Acetyl-CoA + Butyrate (n-C4:0) → Acetate + Butanoyl-CoA | cytosol | 2.8.3.8 | BED41_RS01550 and BED41_RS01555 | -
HXCT: Acetyl-CoA:hexanoate-CoA transferase | Acetyl-CoA + Hexanoate (n-C6:0) → Acetate + Hexanoyl-CoA (n-C6:0CoA) | cytosol | 2.8.3.8 | BED41_RS01550 and BED41_RS01555 | -
PGLYCP: Phosphoglycolate phosphatase | 2-Phosphoglycolate + H2O → Glycolate + Phosphate | cytosol | 3.1.3.18 | BED41_RS04555 or BED41_RS12560 | -
PMANM: Phosphomannomutase | D-Mannose 1-phosphate ⇌ D-Mannose 6-phosphate | cytosol | 5.4.2.8 | BED41_RS14090 | -
UDPG4E: UDPglucose 4-epimerase | UDPglucose ⇌ UDPgalactose | cytosol | 5.1.3.2 | galE or BED41_RS13390 or BED41_RS13430 | -
URIH: Uridine hydrolase | H2O + Uridine → D-Ribose + Uracil | cytosol | 3.2.2.3 | WP_066746498.1 | -
XYLI1: Xylose isomerase | D-Xylose ⇌ D-Xylulose | cytosol | 5.3.1.5 | - | -
XYLK: Xylulokinase | ATP + D-Xylulose → ADP + H+ + D-Xylulose 5-phosphate | cytosol | 2.7.1.17 | xylB | -
AMALT1: Amylomaltase (maltotriose) | Maltose + Maltotriose → D-Glucose + Maltotetraose | cytosol | 2.4.1.25 | malQ | -
AMALT2: Amylomaltase (maltotetraose) | Maltose + Maltotetraose → D-Glucose + Maltopentaose | cytosol | 2.4.1.25 | malQ | -
AMALT3: Amylomaltase (maltopentaose) | Maltose + Maltopentaose → D-Glucose + Maltohexaose | cytosol | 2.4.1.25 | malQ | -
AMALT4: Amylomaltase (maltohexaose) | Maltose + Maltohexaose → D-Glucose + Maltoheptaose | cytosol | 2.4.1.25 | malQ | -
MLTP3: Maltodextrin phosphorylase (maltoheptaose) | Maltoheptaose + Phosphate ⇌ D-Glucose 1-phosphate + Maltohexaose | cytosol | 2.4.1.1 | - | -
MLTP1: Maltodextrin phosphorylase (maltopentaose) | Maltopentaose + Phosphate ⇌ D-Glucose 1-phosphate + Maltotetraose | cytosol | 2.4.1.1 | - | -
MLTP2: Maltodextrin phosphorylase (maltohexaose) | Maltohexaose + Phosphate ⇌ D-Glucose 1-phosphate + Maltopentaose | cytosol | 2.4.1.1 | - | -
PGMT: Phosphoglucomutase | D-Glucose 1-phosphate ⇌ D-Glucose 6-phosphate | cytosol | 5.4.2.5 | BED41_RS06615 or pgm or BED41_RS14090 | -
MLTG2: Maltodextrin glucosidase (maltotetraose) | H2O + Maltotetraose → D-Glucose + Maltotriose | cytosol | - | - | -

Genes: BED41_RS05590, BED41_RS07810, BED41_RS08700, BED41_RS11580, BED41_RS13265, BED41_RS01550, BED41_RS01555, BED41_RS03560, BED41_RS00510, adhE, WP_084002165.1, malQ, WP_084002563.1, BED41_RS07965, BED41_RS03160, BED41_RS07400, BED41_RS07415, BED41_RS11500, BED41_RS12870, BED41_RS14535, WP_084002335.1, WP_084002389.1, WP_066746498.1, BED41_RS06505, BED41_RS05565, BED41_RS05600, BED41_RS08555, deoC, BED41_RS10195, WP_066743835.1, BED41_RS00465, BED41_RS11615, glpK, serA, BED41_RS12455, BED41_RS00515, BED41_RS01805, fucO, BED41_RS14700, mce, scpA, BED41_RS04280, WP_066743435.1, pflB, BED41_RS02445, BED41_RS04445, amrS, pflA, BED41_RS01835, BED41_RS13530, BED41_RS14125, pfkA, BED41_RS04555, BED41_RS12560, BED41_RS06615, pgm, BED41_RS14090, BED41_RS06145, BED41_RS09000, BED41_RS09005, BED41_RS09010, BED41_RS13305, BED41_RS04255, BED41_RS03010, garR, galE, BED41_RS13390, BED41_RS13430, xylB